Glycerol degradation via glycerol kinase pathway in Motacilla alba

Class: Polyol metabolism. Proteins placed by automatic annotation (unreviewed entries).

Sub-pathway: sn-glycerol 3-phosphate from glycerol
Step 1 of 1: glycerol kinase (EC 2.7.1.30). Genes: Gk_1 (MOTALB_R13125, A0A7K5CGQ3)
  glycerol + ATP = sn-glycerol 3-phosphate + ADP + H(+) [RHEA:21644]

Not placed at a step:
Other members. Genes: Gk_0 (MOTALB_R07693, A0A7K5C419)
